Selenocysteinyl-tRNA(Sec) biosynthesis in Dokdonella koreensis DS-123

Class: Aminoacyl-tRNA biosynthesis. Proteins placed by automatic annotation (unreviewed entries).

Sub-pathway: L-seryl-tRNA(Sec) from L-serine and tRNA(Sec)
Step 1 of 1: serine--tRNA ligase (EC 6.1.1.11). Genes: serS (I596_1833, A0A167GVW4)
  tRNA(Sec) + L-serine + ATP = L-seryl-tRNA(Sec) + AMP + diphosphate + H(+) [RHEA:42580]
  tRNA(Ser) + L-serine + ATP = L-seryl-tRNA(Ser) + AMP + diphosphate + H(+) [RHEA:12292]

Sub-pathway: selenocysteinyl-tRNA(Sec) from L-seryl-tRNA(Sec) (bacterial route)
Step 1 of 1: L-seryl-tRNA(Sec) selenium transferase (EC 2.9.1.1). Genes: selA (I596_1988, A0A160DU82)
  L-seryl-tRNA(Sec) + selenophosphate + H(+) = L-selenocysteinyl-tRNA(Sec) + phosphate [RHEA:22728]
